Monobactam biosynthesis - Psilocybe cubensis (magic mushroom)
KEGG pathway pcub00261
Organism: Psilocybe cubensis (magic mushroom) (Eukaryotes > Fungi > Basidiomycetes > Agaricomycetes)
Projected from a reference pathway through KEGG orthologs, so not all of it need apply to this organism.
Only part of this genome's gene assignments is listed here.
Class: Metabolism > Biosynthesis of other secondary metabolites

Reactions
* L-Aspartate => 4-Phospho-L-aspartate. ATP + L-Aspartate <=> ADP + 4-Phospho-L-aspartate (R00480, EC 2.7.2.4). Catalysed by aspartate kinase: JR316_0009698.
* Sulfate => Adenylyl sulfate. ATP + Sulfate <=> Diphosphate + Adenylyl sulfate (R00529, EC 2.7.7.4). Catalysed by sulfate adenylyltransferase: JR316_0002094.

Other genes on the map
* JR316_0004276: putative aspartate-semialdehyde dehydrogenase [K00133; EC 1.2.1.11]
